N-acetylneuraminate degradation in Johnsonella ignava ATCC 51276

Class: Amino-sugar metabolism. Proteins placed by automatic annotation (unreviewed entries).

Sub-pathway: D-fructose 6-phosphate from N-acetylneuraminate
Step 5 of 5: glucosamine-6-phosphate deaminase (EC 3.5.99.6). Genes: nagB (HMPREF9333_01120, G5GHT0)
  alpha-D-glucosamine 6-phosphate + H2O = beta-D-fructose 6-phosphate + NH4(+) [RHEA:12172]
